Organism: Paraburkholderia phenazinium. Proteins placed by automatic annotation (unreviewed entries).

Member: thymidylate synthase (EC 2.1.1.45). Genes: thyA (SAMN05444165_5372, A0A1N6KZD1)
  dUMP + (6R)-5,10-methylene-5,6,7,8-tetrahydrofolate = 7,8-dihydrofolate + dTMP [RHEA:12104]

Pathway: dTTP biosynthesis (pyrimidine metabolism) in Paraburkholderia phenazinium.
